L-isoleucine biosynthesis in Exobacillus caeni

Class: Amino-acid biosynthesis. Proteins placed by automatic annotation (unreviewed entries).

Sub-pathway: L-isoleucine from 2-oxobutanoate
Step 1 of 4: acetolactate synthase (EC 2.2.1.6). Genes: ilvN (FCL54_00340, A0A5R9F6Z0), ilvB (FCL54_00335, A0A5R9F955)
  2 pyruvate + H(+) = (2S)-2-acetolactate + CO2 [RHEA:25249]
Step 2 of 4: ketol-acid reductoisomerase (NADP(+)) (EC 1.1.1.86); ketol-acid reductoisomerase [NAD(P)(+)] (EC 1.1.1.383). Genes: ilvC (FCL54_00345, A0A5R9F4Z8)
  (2R)-2,3-dihydroxy-3-methylbutanoate + NADP(+) = (2S)-2-acetolactate + NADPH + H(+) [RHEA:22068]
  (2R,3R)-2,3-dihydroxy-3-methylpentanoate + NADP(+) = (S)-2-ethyl-2-hydroxy-3-oxobutanoate + NADPH + H(+) [RHEA:13493]
Step 3 of 4: dihydroxy-acid dehydratase (EC 4.2.1.9). Genes: ilvD (FCL54_00330, A0A5R9F8E7)
  (2R)-2,3-dihydroxy-3-methylbutanoate = 3-methyl-2-oxobutanoate + H2O [RHEA:24809]
  (2R,3R)-2,3-dihydroxy-3-methylpentanoate = (S)-3-methyl-2-oxopentanoate + H2O [RHEA:27694]
Step 4 of 4: branched-chain-amino-acid transaminase (EC 2.6.1.42). Genes: ilvE (FCL54_00325, A0A5R9FAW1)
  L-isoleucine + 2-oxoglutarate = (S)-3-methyl-2-oxopentanoate + L-glutamate [RHEA:24801]
  L-valine + 2-oxoglutarate = 3-methyl-2-oxobutanoate + L-glutamate [RHEA:24813]
  L-leucine + 2-oxoglutarate = 4-methyl-2-oxopentanoate + L-glutamate [RHEA:18321]
